Cell cycle organisation > mitosis and meiosis > meiotic recombination > meiotic double strand break processing > MRE11-RAD50-NBS1 (MRN) complex
Asparagus officinalis, MapMan bin assignment (PLAZA 5.0)

Identifier: 13.3.5.3.1
Parent bin: Cell cycle organisation > mitosis and meiosis > meiotic recombination > meiotic double strand break processing
Child terms with annotated genes: Cell cycle organisation > mitosis and meiosis > meiotic recombination > meiotic double strand break processing > MRE11-RAD50-NBS1 (MRN) complex > component MRE11 (1); Cell cycle organisation > mitosis and meiosis > meiotic recombination > meiotic double strand break processing > MRE11-RAD50-NBS1 (MRN) complex > component RAD50 (4); Cell cycle organisation > mitosis and meiosis > meiotic recombination > meiotic double strand break processing > MRE11-RAD50-NBS1 (MRN) complex > component NBS1 (1)

Cell cycle organisation > mitosis and meiosis > meiotic recombination > meiotic double strand break processing > MRE11-RAD50-NBS1 (MRN) complex > component MRE11 (1):
evm.TU.AsparagusV1_08.2764.V1.1

Cell cycle organisation > mitosis and meiosis > meiotic recombination > meiotic double strand break processing > MRE11-RAD50-NBS1 (MRN) complex > component RAD50 (4):
- evm.TU.AsparagusV1_01.165.V1.1
- evm.TU.AsparagusV1_02.385.V1.1
- evm.TU.AsparagusV1_05.492.V1.1
- evm.TU.AsparagusV1_08.318.V1.1

Cell cycle organisation > mitosis and meiosis > meiotic recombination > meiotic double strand break processing > MRE11-RAD50-NBS1 (MRN) complex > component NBS1 (1):
evm.TU.AsparagusV1_08.1191.V1.1
